Glutathione metabolism in Thalictrum thalictroides

Class: Sulfur metabolism. Proteins placed by automatic annotation (unreviewed entries).

Member: glutathione gamma-glutamate hydrolase (EC 3.4.19.13); gamma-glutamyltransferase (EC 2.3.2.2). Genes: FRX31_010615 (A0A7J6WR00)
  glutathione + H2O = L-cysteinylglycine + L-glutamate [RHEA:28807]
  an S-substituted glutathione + H2O = an S-substituted L-cysteinylglycine + L-glutamate [RHEA:59468]
  an N-terminal (5-L-glutamyl)-[peptide] + an alpha-amino acid = 5-L-glutamyl amino acid + an N-terminal L-alpha-aminoacyl-[peptide] [RHEA:23904]
